One subsystem of EMBL GEMs Clostridium thermobutyricum DSM 4928, a genome-scale metabolic model of Clostridium thermobutyricum DSM 4928: 3 reactions and 5 genes.
The model file names no subsystems; reactions are grouped by the subsystem or pathway that their identifiers have in BiGG, VMH, KEGG or MetaCyc, so a group may be only a fragment of its pathway.

- Glyceraldehyde 3-phosphate + L-Glutamine + Alpha-D-Ribose 5-phosphate => L-Glutamate + H+ + 3 H2O + Phosphate + Pyridoxal 5'-phosphate in the cytosol. Pyridoxal-5-phosphate synthase, encoded by WP_080021871.1 and WP_080021872.1.
- N2-Acetyl-L-ornithine + L-Glutamate <=> N-Acetyl-L-glutamate + Ornithine in the cytosol. Ornithine transacetylase (EC 2.3.1.35), encoded by WP_080022289.1 or WP_080024088.1.
- L-Homoserine + O-Phospho-L-serine => O-Phospho-L-homoserine + L-Serine in the cytosol. Phosphoserine:homoserine phosphotransferase, encoded by WP_080023998.1.

Subsystem: Amino Acid Metabolism